Organism: Achromobacter agilis. Proteins placed by automatic annotation (unreviewed entries).

Sub-pathway: L-ectoine from L-aspartate 4-semialdehyde
Step 1 of 3: diaminobutyrate--2-oxoglutarate transaminase (EC 2.6.1.76). Genes: ectB (AGI3411_03592, A0A446CKW8)
  L-2,4-diaminobutanoate + 2-oxoglutarate = L-aspartate 4-semialdehyde + L-glutamate [RHEA:11160]
Step 2 of 3: diaminobutyrate acetyltransferase (EC 2.3.1.178). Genes: ectA (AGI3411_03593, A0A446CKF8)
  L-2,4-diaminobutanoate + acetyl-CoA = (2S)-4-acetamido-2-aminobutanoate + CoA + H(+) [RHEA:16901]
Step 3 of 3: ectoine synthase (EC 4.2.1.108). Genes: ectC_1 (AGI3411_02556, A0A446CF55), ectC_2 (AGI3411_03591, A0A446CKI8)
  (2S)-4-acetamido-2-aminobutanoate = L-ectoine + H2O [RHEA:17281]

Pathway: ectoine biosynthesis (amine and polyamine biosynthesis) in Achromobacter agilis.
